Organism: Chara braunii
Source: MapMan bin assignment (PLAZA 5.0)

Genes assigned to this bin (1):
- CBR_g16918

MapMan bin: RNA processing > messenger ribonucleoparticle (mRNP) export > TREX/THO mRNP trafficking complex > regulatory mRNA export factor (ZC11A)
Identifier: 16.10.1.6
Parent bin: RNA processing > messenger ribonucleoparticle (mRNP) export > TREX/THO mRNP trafficking complex
